A KEGG organism pathway
Organism: Halorhodospira halochloris (Prokaryotes > Bacteria > other Gammaproteobacteria > Halorhodospira)
The steps and any description are KEGG's general ones. This genome's genes are matched to them by orthology.

Reaction sequence 1:
Step 1: L-Glutamate => gamma-L-Glutamyl-L-cysteine. ATP + L-Glutamate + L-Cysteine <=> ADP + Orthophosphate + gamma-L-Glutamyl-L-cysteine (R00894, EC 6.3.2.2). Catalysed by glutamate---cysteine ligase: HH1059_11570.
Step 2: gamma-L-Glutamyl-L-cysteine => Glutathione. ATP + gamma-L-Glutamyl-L-cysteine + Glycine <=> ADP + Orthophosphate + Glutathione (R00497, EC 6.3.2.3). Catalysed by glutathione synthase: gshB (HH1059_23420).

Further reactions:
  5-Oxoproline => L-Glutamate. ATP + 5-Oxoproline + 2 H2O <=> ADP + Orthophosphate + L-Glutamate (R00251, EC 3.5.2.9). Catalysed by 5-oxoprolinase (ATP-hydrolysing): oplaH (HH1059_19910).
  NADPH + Glutathione disulfide => NADP+ + Glutathione. 2 Glutathione + NADP+ <=> Glutathione disulfide + NADPH + H+ (R00115, EC 1.8.1.7). Catalysed by glutathione reductase (NADPH): gor (HH1059_25560).
  Glutathione => Cys-Gly + L-Glutamate. Glutathione + H2O <=> Cys-Gly + L-Glutamate (R00494, EC 3.4.19.13). Catalysed by gamma-glutamyltranspeptidase / glutathione hydrolase: ggt (HH1059_13520).
  Glutathione + L-Amino acid => (5-L-Glutamyl)-L-amino acid + Cys-Gly. Glutathione + L-Amino acid <=> Cys-Gly + (5-L-Glutamyl)-L-amino acid (R01262, EC 2.3.2.2). Catalysed by gamma-glutamyltranspeptidase / glutathione hydrolase: ggt.
  R-S-Glutathione => R-S-Cysteinylglycine + L-Glutamate. R-S-Glutathione + H2O <=> R-S-Cysteinylglycine + L-Glutamate (R03916, EC 2.3.2.2). Catalysed by gamma-glutamyltranspeptidase / glutathione hydrolase: ggt.
  Glutathione => Glutathione disulfide. 2 Glutathione + ROOH <=> Glutathione disulfide + H2O + ROH (R12578, EC 1.11.1.27). Catalysed by glutathione-dependent peroxiredoxin: HH1059_14800.
  NADP+ => NADPH. Isocitrate + NADP+ <=> 2-Oxoglutarate + CO2 + NADPH + H+ (R00267, EC 1.1.1.42). Catalysed by isocitrate dehydrogenase: HH1059_01670.
  Putrescine => Spermidine. S-Adenosylmethioninamine + Putrescine <=> 5'-Methylthioadenosine + Spermidine (R01920, EC 2.5.1.16). Catalysed by spermidine synthase: HH1059_23570, speE (HH1059_25450), HH1059_09240.
  Cadaverine => Aminopropylcadaverine. S-Adenosylmethioninamine + Cadaverine <=> 5'-Methylthioadenosine + Aminopropylcadaverine (R08359, EC 2.5.1.16). Catalysed by spermidine synthase: HH1059_23570, speE, HH1059_09240.

The pathway described above: Glutathione metabolism - Halorhodospira halochloris
KEGG pathway hhk00480
Class: Metabolism > Metabolism of other amino acids

Modules complete in this genome:
  Glutathione biosynthesis, glutamate => glutathione (M00118)
